Pathway: Nicotinate and nicotinamide metabolism - Congregibacter brevis
KEGG pathway cbrv00760
Organism: Congregibacter brevis (Prokaryotes > Bacteria > other Gammaproteobacteria > Congregibacter)
Projected from a reference pathway through KEGG orthologs, so not all of it need apply to this organism.
Only part of this genome's gene assignments is listed here.
Class: Metabolism > Metabolism of cofactors and vitamins

[NAD biosynthesis, aspartate => quinolinate => NAD (module M00115, partly present)]
1. L-Aspartate => Iminoaspartate. L-Aspartate + Oxygen <=> Iminoaspartate + Hydrogen peroxide (R00481, EC 1.4.3.16). Catalysed by L-aspartate oxidase: nadB (R0137_12790).
2. Iminoaspartate => Quinolinate. Quinolinate + 2 H2O + Orthophosphate <=> Iminoaspartate + Glycerone phosphate (R04292, EC 2.5.1.72). Catalysed by quinolinate synthase: nadA (R0137_15035).
3. Quinolinate => Nicotinate D-ribonucleotide. Nicotinate D-ribonucleotide + Diphosphate + CO2 <=> Quinolinate + 5-Phospho-alpha-D-ribose 1-diphosphate (R03348, EC 2.4.2.19). Catalysed by nicotinate-nucleotide pyrophosphorylase (carboxylating): nadC (R0137_07455).
4. Nicotinate D-ribonucleotide <=> Deamino-NAD+. ATP + Nicotinate D-ribonucleotide <=> Diphosphate + Deamino-NAD+ (R03005, EC 2.7.7.18). Catalysed by nicotinate-nucleotide adenylyltransferase: nadD (R0137_05005).
5. Deamino-NAD+ => NAD+. Reaction R00189 or R00257.

[Further reactions]
* Deamino-NAD+ => Nicotinate D-ribonucleotide. Deamino-NAD+ + H2O <=> AMP + Nicotinate D-ribonucleotide (R03004, EC 3.6.1.22, 3.6.1.9). Catalysed by NAD+ diphosphatase: nudC (R0137_11545); nucleoside triphosphate diphosphatase: mazG (R0137_12720).
* NAD+ => Nicotinamide D-ribonucleotide. NAD+ + H2O <=> AMP + Nicotinamide D-ribonucleotide (R00103, EC 3.6.1.22, 3.6.1.9). Catalysed by NAD+ diphosphatase: nudC; nucleoside triphosphate diphosphatase: mazG.
* Nicotinamide D-ribonucleotide <=> NAD+. ATP + Nicotinamide D-ribonucleotide <=> Diphosphate + NAD+ (R00137, EC 2.7.7.18). Catalysed by nicotinate-nucleotide adenylyltransferase: nadD.
